Upstream protein: NFKBIA
Organism: Homo sapiens
Modification: phosphorylation
Evidence: text mining, prediction, high-throughput screens or automatic expansion of pathway diagrams; not curated as such by hand; the effect may be indirect
Protein name: NF-kappa-B inhibitor alpha

Proteins and sites reported downstream:
CHUK: Ser176 [REACH; PMID 28621313]; Ser180 [REACH; PMID 28621313]
LRRK2: Ser910 [Sparser; PMID 28443359]; Ser935 [Sparser; PMID 28443359]
NFKBIA: Ser32 [REACH, RLIMS-P, Sparser; PMID 12054687, 12890450, 12914794, 14597166, 21170083, 23123196, 23437404, 26792984, 28139747, 8601309]; Ser36 [REACH, Sparser; PMID 21170083, 23437404, 28139747, 8601309]
RELA: Ser276 [REACH, RLIMS-P; PMID 23118497, 28367075]; Ser536 [REACH, RLIMS-P; PMID 23118497, 25821841]